# RNA biosynthesis > RNA polymerase II-dependent transcription > transcription elongation > PAF1C transcription initiation and elongation complex > component VIP6/CTR9

Organism: Allium sativum
Source: MapMan bin assignment (PLAZA 5.0)

Genes assigned to this bin (5):
Asa0G00290, Asa5G03105, Asa3G00063, Asa0G05012, Asa6G04680

Identifier: 15.3.5.1.4
Parent bin: RNA biosynthesis > RNA polymerase II-dependent transcription > transcription elongation > PAF1C transcription initiation and elongation complex
